Organism: Novosphingobium sediminis. Proteins placed by automatic annotation (unreviewed entries).

Sub-pathway: xanthine from guanine
Step 1 of 1: guanine deaminase (EC 3.5.4.3). Genes: NSE01_25050 (A0A512ALS7)
  guanine + H2O + H(+) = xanthine + NH4(+) [RHEA:14665]

Pathway: guanine degradation (purine metabolism) in Novosphingobium sediminis.
